Os02g0198700
Organism: Oryza sativa Japonica Group

Receptors in cell-cell communication lists:
1. Os01g0363300 (CASP-like protein 1E1): listed by PlantPhoneDB; from orthologs